Organism: Muribaculum gordoncarteri. Proteins placed by automatic annotation (unreviewed entries).

Sub-pathway: UMP from uridine
Step 1 of 1: uridine/cytidine kinase (EC 2.7.1.48). Genes: E7746_03845 (A0A4P7VE53)
  uridine + ATP = UMP + ADP + H(+) [RHEA:16825]
  cytidine + ATP = CMP + ADP + H(+) [RHEA:24674]

Pathway: UMP biosynthesis via salvage pathway (pyrimidine metabolism) in Muribaculum gordoncarteri.
